L-proline degradation into L-glutamate in Steinernema carpocapsae

Class: Amino-acid degradation. Proteins placed by automatic annotation (unreviewed entries).

Sub-pathway: L-glutamate from L-proline
Step 2 of 2: L-glutamate gamma-semialdehyde dehydrogenase (EC 1.2.1.88). Genes: L596_015590 (A0A4U5NFG3)
  L-glutamate 5-semialdehyde + NAD(+) + H2O = L-glutamate + NADH + 2 H(+) [RHEA:30235]
